Organism: Panicum hallii
Source: MapMan bin assignment (PLAZA 5.0)

Genes assigned to this bin (2):
- Pahal.7G317000
- Pahal.4G035700

MapMan bin: Cell wall organisation > hemicellulose > xylan > biosynthesis > xylosyltransferase activities > xylosyltransferase (IRX14)
Identifier: 21.2.2.1.3.3
Parent bin: Cell wall organisation > hemicellulose > xylan > biosynthesis > xylosyltransferase activities
